Organism: Rattus norvegicus (translated from human by orthology)
Modification: phosphorylation
Evidence: text mining, prediction, high-throughput screens or automatic expansion of pathway diagrams; not curated as such by hand; the effect may be indirect

Proteins and sites reported downstream:
1. Gsk3b: Ser9 [REACH; PMID 31060551]

Upstream protein: Sox9
Protein name: Transcription factor SOX-9